One subsystem of EMBL GEMs Porphyrobacter neustonensis DSM 9434, a genome-scale metabolic model of Porphyrobacter neustonensis DSM 9434: 9 reactions and 3 genes.
The model file names no subsystems; reactions are grouped by the subsystem or pathway that their identifiers have in BiGG, VMH, KEGG or MetaCyc, so a group may be only a fragment of its pathway.

1. 3-hydroxypimeloyl-CoA dehydrogenase, EC 1.1.1.35
   Nicotinamide adenine dinucleotide + 3-Hydroxypimelyl-CoA ⇌ H+ + Nicotinamide adenine dinucleotide - reduced + 3-Oxopimeloyl-CoA  (cytosol)
   Genes: WP_068349964.1

2. Oxopimelylcoa:glutarylcoa acyltransferase, EC 2.3.1.16
   Coenzyme A + 3-Oxopimeloyl-CoA ⇌ Acetyl-CoA + 5 H+ + Glutaryl-CoA  (cytosol)
   Genes: WP_068350392.1

3. Benzoylsuccinyl-CoA thiolase
   Coenzyme A + 4 H+ + O-Succinylbenzoyl-CoA ⇌ Succinyl-CoA + Benzoyl-CoA  (cytosol)

4. BenzoylCoA reductase (Ech associated, periplasm) 6 protons
   6 H+ [periplasm] + Benzoyl-CoA [cytosol] + Ferredoxin (reduced form 4:2) [cytosol] ⇌ 4 H+ [cytosol] + Cyclohexa-1,5-dienecarbonyl-CoA [cytosol] + Ferredoxin (oxidized form 4:2) [cytosol]

5. Cyclohexa-1,5-dienecarbonyl-CoA hydro-lyase, EC 4.2.1.100
   H2O + Cyclohexa-1,5-dienecarbonyl-CoA ⇌ 6-Hydroxycyclohex-1-ene-1-carboxyl-CoA  (cytosol)

6. 6-hydroxycyclohex-1-ene-1-carbonyl CoA dehydrogenase, EC 1.1.1.368
   Nicotinamide adenine dinucleotide + 6-Hydroxycyclohex-1-ene-1-carboxyl-CoA ⇌ 5 H+ + Nicotinamide adenine dinucleotide - reduced + 6-oxocyclohex-1-ene-1-carboxyl-CoA  (cytosol)

7. Succinyl:benzoate CoA transferase
   4 H+ + Succinyl-CoA + Benzoate ⇌ Succinate + Benzoyl-CoA  (cytosol)
   Genes: WP_068351098.1

8. Succinyl:4-hydroxybenzoate CoA transferase
   4-Hydroxybenzoate + Succinyl-CoA ⇌ Succinate + 4 hydroxybenoyl CoA  (cytosol)
   Genes: WP_068351098.1

9. 6-oxo-cyclohex-1-ene-carbonyl-CoA hydrolase, EC 3.7.1.21
   3-Hydroxypimelyl-CoA → 4 H+ + 2 H2O + 6-oxocyclohex-1-ene-1-carboxyl-CoA  (cytosol)

Genes: WP_068349964.1, WP_068350392.1, WP_068351098.1

Subsystem: Aromatic Compound degradation